Pyrimidine degradation in Aquibium microcysteis NIBR3

Genome GCF_014495845.1 (Alphaproteobacteria); 6 of 7 orthologous groups present.

- SsuD, Pyrimidine monooxygenase RutA (COG2141; EC 1.14.99.46): IAI54_RS00080 (WP_187970442.1, 366 aa), IAI54_RS00085 (WP_187970443.1, 445 aa), IAI54_RS01050 (WP_187970603.1, 361 aa), IAI54_RS02310 (WP_187970821.1, 441 aa), IAI54_RS02325 (WP_187970824.1, 441 aa), IAI54_RS04540 (WP_187971223.1, 360 aa), IAI54_RS15625 (WP_187968080.1, 219 aa), IAI54_RS15630 (WP_187968081.1, 419 aa), IAI54_RS18135 (WP_187968524.1, 360 aa), IAI54_RS19825 (WP_187968828.1, 389 aa), IAI54_RS23315 (WP_187969445.1, 333 aa), IAI54_RS23345 (WP_187969450.1, 351 aa)
  (1) uracil + FMNH2 + NADH + O2 = (Z)-3-ureidoacrylate + FMN + NAD(+) + H2O + H(+). (2) thymine + FMNH2 + NADH + O2 = (Z)-2-methylureidoacrylate + FMN + NAD(+) + H2O + H(+)
- PncA, Ureidoacrylate amidohydrolase (COG1335; EC 3.5.1.110): IAI54_RS03305 (WP_187971004.1, 226 aa), IAI54_RS06360 (WP_187971550.1, 199 aa), IAI54_RS07170 (WP_187971688.1, 217 aa), IAI54_RS12790 (WP_187972697.1, 227 aa), IAI54_RS12800 (WP_187972698.1, 240 aa), IAI54_RS12905 (WP_187972715.1, 213 aa), IAI54_RS14095 (WP_187972941.1, 202 aa), IAI54_RS14140 (WP_187967808.1, 188 aa), IAI54_RS17800 (WP_187968463.1, 260 aa), IAI54_RS27110 (WP_187970132.1, 227 aa), IAI54_RS28750 (WP_187970424.1, 218 aa)
  (1) (Z)-3-ureidoacrylate + H2O + H(+) = (Z)-3-aminoacrylate + NH4(+) + CO2. (2) (Z)-2-methylureidoacrylate + H2O + H(+) = (Z)-2-methylaminoacrylate + NH4(+) + CO2
- RidA, Enamine deaminase RidA (COG0251; EC 3.5.99.10): IAI54_RS00240 (WP_187970470.1, 154 aa), IAI54_RS01000 (WP_187970593.1, 487 aa), IAI54_RS01805 (WP_187970733.1, 136 aa), IAI54_RS07625 (WP_187971775.1, 154 aa), IAI54_RS15465 (WP_187968053.1, 127 aa), IAI54_RS20070 (WP_187968871.1, 164 aa), IAI54_RS28350 (WP_187970356.1, 114 aa)
  (1) 2-iminobutanoate + H2O = 2-oxobutanoate + NH4(+). (2) 2-iminopropanoate + H2O = pyruvate + NH4(+)
- NfnB, Malonic semialdehyde reductase (COG0778; EC 1.1.1.298): IAI54_RS03245 (WP_187970992.1, 194 aa), IAI54_RS04990 (WP_187971301.1, 236 aa), IAI54_RS18150 (WP_187973225.1, 196 aa), IAI54_RS24440 (WP_187969653.1, 221 aa)
  3-hydroxypropanoate + NADP(+) = 3-oxopropanoate + NADPH + H(+)
- YdfG, 3-hydroxy acid dehydrogenase (COG4221; 1.1.1.298;EC 1.1.1.381): IAI54_RS04195 (WP_187971161.1, 241 aa), IAI54_RS12930 (WP_187972720.1, 285 aa), IAI54_RS16135 (WP_187968173.1, 251 aa), IAI54_RS19835 (WP_187968830.1, 283 aa)
  3-hydroxypropanoate + NADP(+) = 3-oxopropanoate + NADPH + H(+); L-allo-threonine + NADP(+) = aminoacetone + CO2 + NADPH
- RutF, NADH-flavin reductase (COG1853; EC 1.5.1.42): IAI54_RS00050 (WP_187970437.1, 167 aa), IAI54_RS00055 (WP_187970438.1, 164 aa), IAI54_RS01040 (WP_187970601.1, 164 aa), IAI54_RS02320 (WP_187970823.1, 167 aa), IAI54_RS03250 (WP_187970993.1, 200 aa), IAI54_RS04525 (WP_210321210.1, 193 aa), IAI54_RS07830 (WP_187971813.1, 185 aa), IAI54_RS08010 (WP_187971844.1, 164 aa), IAI54_RS17770 (WP_187968458.1, 222 aa), IAI54_RS17810 (WP_187968465.1, 181 aa), IAI54_RS18095 (WP_187968516.1, 183 aa), IAI54_RS20255 (WP_187968907.1, 384 aa)
  FMNH2 + NAD(+) = FMN + NADH + 2 H(+)
Not found in this genome: UraA (COG2233)
